One subsystem of Gut microbiome atlas model msp_0246, a genome-scale metabolic model of Tyzzerella nexilis (metagenomic species pangenome msp_0246): 12 reactions.
The model file names no subsystems; reactions are grouped by the subsystem or pathway that their identifiers have in BiGG, VMH, KEGG or MetaCyc, so a group may be only a fragment of its pathway.

reaction | equation | compartment | EC | gene rule | PMID
1-(5-Phospho-D-ribosyl)-ATP:pyrophosphate phosphoribosyl-transferase | ATP + PRPP => PPi + Phosphoribosyl-ATP | cytosol | 2.4.2.17 | - | -
Phosphoribosyl-ATP pyrophosphohydrolase | H2O + Phosphoribosyl-ATP => PPi + Phosphoribosyl-AMP | cytosol | 3.6.1.31 | - | -
1-(5-phospho-D-ribosyl)-AMP 1,6-hydrolase | H2O + Phosphoribosyl-AMP <=> phosphoribosylformiminoaicar-phosphate | cytosol | 3.5.4.19 | - | -
N-(5'-Phospho-D-ribosylformimino)-5-amino-1- | phosphoribosylformiminoaicar-phosphate <=> phosphoribulosylformimino-AICAR-phosphate | cytosol | 5.3.1.16 | - | -
Imidazole-glycerol-3-phosphate synthase | L-Glutamine + phosphoribulosylformimino-AICAR-phosphate => L-Glutamate + H+ + D-erythro-imidazol-glycerol-phosphate + AICAR | cytosol | 2.4.2.-, 4.1.3.-, 4.3.2.10 | - | -
5-Amino-2-oxopentanoate:2-oxoglutarate aminotransferase | 2-Oxoglutarate + L-histidinol-phosphate <=> L-Glutamate + imidazole acetol-phosphate | cytosol | 2.6.1.9 | - | -
D-erythro-1-(Imidazol-4-yl)glycerol 3-phosphate hydro-lyase | D-erythro-imidazol-glycerol-phosphate => H2O + imidazole acetol-phosphate | cytosol | 4.2.1.19 | - | -
Nalpha-(beta-alanyl)-L-histidine hydrolase | H2O + Carnosine <=> beta-Alanine + L-Histidine | cytosol | 3.4.13.3, 3.4.13.20 | - | -
L-Histidine carboxy-lyase | H+ + L-Histidine => CO2 + Histamine | cytosol | 4.1.1.22, 4.1.1.28 | - | -
L-Histidinol-phosphate phosphohydrolase | H2O + L-histidinol-phosphate => Phosphate + H+ + L-Histidinol | cytosol | 3.1.3.15 | - | -
Imidazole acetaldehyde:NAD+ oxidoreductase | H2O + NAD + Imidazole acetaldehyde => NADH + 2 H+ + 4-Imidazoleacetate | cytosol | 1.2.1.3 | - | -
3-Methylimidazole acetaldehyde:NAD+ oxidoreductase | H2O + NAD + Methylimidazoleacetaldehyde => NADH + 2 H+ + Methylimidazoleacetate | cytosol | 1.2.1.5 | - | -

Subsystem: Histidine metabolism